A KEGG organism pathway
Organism: Silene latifolia (white campion) (Eukaryotes > Plants > Eudicots > Pink family)
The steps and any description are KEGG's general ones. This genome's genes are matched to them by orthology.
Only part of this genome's gene assignments is listed here.

Reaction sequence 1 (genes listed for only part of it)
1) D-Glyceraldehyde 3-phosphate + Pyruvate <=> 1-Deoxy-D-xylulose 5-phosphate. Reaction R05636.
2) 1-Deoxy-D-xylulose 5-phosphate => 2-C-Methyl-D-erythritol 4-phosphate. Reaction R05688.
3) 2-C-Methyl-D-erythritol 4-phosphate => 4-(Cytidine 5'-diphospho)-2-C-methyl-D-erythritol. Reaction R05633.
4) 4-(Cytidine 5'-diphospho)-2-C-methyl-D-erythritol => 2-Phospho-4-(cytidine 5'-diphospho)-2-C-methyl-D-erythritol. 4-(Cytidine 5'-diphospho)-2-C-methyl-D-erythritol + ATP <=> 2-Phospho-4-(cytidine 5'-diphospho)-2-C-methyl-D-erythritol + ADP (R05634, EC 2.7.1.148). Catalysed by 4-diphosphocytidyl-2-C-methyl-D-erythritol kinase: 141623574.
5) 2-Phospho-4-(cytidine 5'-diphospho)-2-C-methyl-D-erythritol => 2-C-Methyl-D-erythritol 2,4-cyclodiphosphate. 2-Phospho-4-(cytidine 5'-diphospho)-2-C-methyl-D-erythritol <=> 2-C-Methyl-D-erythritol 2,4-cyclodiphosphate + CMP (R05637, EC 4.6.1.12). Catalysed by 2-C-methyl-D-erythritol 2,4-cyclodiphosphate synthase: 141640118.
6) 2-C-Methyl-D-erythritol 2,4-cyclodiphosphate => 1-Hydroxy-2-methyl-2-butenyl 4-diphosphate. 2-C-Methyl-D-erythritol 2,4-cyclodiphosphate + 2 Reduced ferredoxin <=> 1-Hydroxy-2-methyl-2-butenyl 4-diphosphate + H2O + 2 Oxidized ferredoxin (R08689, EC 1.17.7.1). Catalysed by (E)-4-hydroxy-3-methylbut-2-enyl-diphosphate synthase: 141610696. Alternatively: 1-Hydroxy-2-methyl-2-butenyl 4-diphosphate + H2O + Oxidized flavodoxin <=> 2-C-Methyl-D-erythritol 2,4-cyclodiphosphate + Reduced flavodoxin (R10859, EC 1.17.7.3). Catalysed by (E)-4-hydroxy-3-methylbut-2-enyl-diphosphate synthase: 141610696.
7) 1-Hydroxy-2-methyl-2-butenyl 4-diphosphate => Isopentenyl diphosphate. 1-Hydroxy-2-methyl-2-butenyl 4-diphosphate + 2 Reduced ferredoxin + 2 H+ <=> Isopentenyl diphosphate + 2 Oxidized ferredoxin + H2O (R05884, EC 1.17.7.4). Catalysed by 4-hydroxy-3-methylbut-2-en-1-yl diphosphate reductase: 141611225.
8) Isopentenyl diphosphate <=> Dimethylallyl diphosphate. Reaction R01123.

Reaction sequence 2 (genes listed for only part of it)
1) Acetyl-CoA <=> Acetoacetyl-CoA. 2 Acetyl-CoA <=> CoA + Acetoacetyl-CoA (R00238, EC 2.3.1.9). Catalysed by acetyl-CoA C-acetyltransferase: 141638973, 141656938.
2) Acetoacetyl-CoA + Acetyl-CoA => (S)-3-Hydroxy-3-methylglutaryl-CoA. Reaction R01978.
3) (S)-3-Hydroxy-3-methylglutaryl-CoA => (R)-Mevalonate. Reaction R02082.
4) (R)-Mevalonate => (R)-5-Phosphomevalonate. ATP + (R)-Mevalonate <=> ADP + (R)-5-Phosphomevalonate (R02245, EC 2.7.1.36). Catalysed by mevalonate kinase: 141647319.
5) (R)-5-Phosphomevalonate => (R)-5-Diphosphomevalonate. ATP + (R)-5-Phosphomevalonate <=> ADP + (R)-5-Diphosphomevalonate (R03245, EC 2.7.4.2). Catalysed by phosphomevalonate kinase: 141607938.
6) (R)-5-Diphosphomevalonate => Isopentenyl diphosphate. ATP + (R)-5-Diphosphomevalonate <=> ADP + Orthophosphate + Isopentenyl diphosphate + CO2 (R01121, EC 4.1.1.33). Catalysed by diphosphomevalonate decarboxylase: 141587331.
7) Isopentenyl diphosphate <=> Dimethylallyl diphosphate. Reaction R01123.

Reaction sequence 3
1) Dimethylallyl diphosphate + Isopentenyl diphosphate => Geranyl diphosphate. Dimethylallyl diphosphate + Isopentenyl diphosphate <=> Diphosphate + Geranyl diphosphate (R01658, EC 2.5.1.1). Catalysed by farnesyl diphosphate synthase: 141592302, 141619735, 141619783; geranylgeranyl diphosphate synthase, type II: 141599214, 141599215, 141643723.
2) Geranyl diphosphate + Isopentenyl diphosphate => trans,trans-Farnesyl diphosphate. Geranyl diphosphate + Isopentenyl diphosphate <=> Diphosphate + trans,trans-Farnesyl diphosphate (R02003, EC 2.5.1.10). Catalysed by farnesyl diphosphate synthase: 141592302, 141619735, 141619783; geranylgeranyl diphosphate synthase, type II: 141599214, 141599215, 141643723.
3) trans,trans-Farnesyl diphosphate + Isopentenyl diphosphate => Geranylgeranyl diphosphate. trans,trans-Farnesyl diphosphate + Isopentenyl diphosphate <=> Diphosphate + Geranylgeranyl diphosphate (R02061, EC 2.5.1.29). Catalysed by geranylgeranyl diphosphate synthase, type II: 141599214, 141599215, 141643723.

Further reactions
Isopentenyl phosphate => Isopentenyl diphosphate. ATP + Isopentenyl phosphate <=> ADP + Isopentenyl diphosphate (R10093, EC 2.7.4.26). Catalysed by isopentenyl phosphate kinase: 141591735, 141632260.
1-Hydroxy-2-methyl-2-butenyl 4-diphosphate => Dimethylallyl diphosphate. Dimethylallyl diphosphate + 2 Oxidized ferredoxin + H2O <=> 1-Hydroxy-2-methyl-2-butenyl 4-diphosphate + 2 Reduced ferredoxin + 2 H+ (R08210, EC 1.17.7.4). Catalysed by 4-hydroxy-3-methylbut-2-en-1-yl diphosphate reductase: 141611225.
Geranyl diphosphate => all-trans-Nonaprenyl diphosphate. Geranyl diphosphate + 7 Isopentenyl diphosphate <=> all-trans-Nonaprenyl diphosphate + 7 Diphosphate (R09250, EC 2.5.1.84). Catalysed by all-trans-nonaprenyl-diphosphate synthase: 141656289.
(2E,6E)-Farnesol => trans,trans-Farnesyl phosphate. (2E,6E)-Farnesol + CTP <=> trans,trans-Farnesyl phosphate + CDP (R09849, EC 2.7.1.216). Catalysed by farnesol kinase: 141611051.
trans,trans-Farnesyl diphosphate => S-Farnesyl protein. trans,trans-Farnesyl diphosphate + Protein-cysteine <=> S-Farnesyl protein + Diphosphate (R09844, EC 2.5.1.58). Catalysed by protein farnesyltransferase subunit beta: 141647733; protein farnesyltransferase/geranylgeranyltransferase type-1 subunit alpha: 141656854.
S-Farnesyl protein => Protein C-terminal S-farnesyl-L-cysteine. S-Farnesyl protein + H2O <=> Protein C-terminal S-farnesyl-L-cysteine + Peptide (R09845, EC 3.4.24.84, 3.4.22.-). Catalysed by intramembrane prenyl-peptidase: 141647483.
Protein C-terminal S-farnesyl-L-cysteine methyl ester => Protein C-terminal S-farnesyl-L-cysteine. Protein C-terminal S-farnesyl-L-cysteine + Methanol <=> Protein C-terminal S-farnesyl-L-cysteine methyl ester + H2O (R09846, EC 3.1.1.-). Catalysed by prenylcysteine alpha-carboxyl methylesterase: 141604744.
Farnesylcysteine => 2-trans,6-trans-Farnesal. Farnesylcysteine + Oxygen + H2O <=> 2-trans,6-trans-Farnesal + L-Cysteine + Hydrogen peroxide (R09562, EC 1.8.3.5, 1.8.3.6). Catalysed by prenylcysteine oxidase / farnesylcysteine lyase: 141642878.
Geranylgeranyl diphosphate => all-trans-Nonaprenyl diphosphate. Geranylgeranyl diphosphate + 5 Isopentenyl diphosphate <=> all-trans-Nonaprenyl diphosphate + 5 Diphosphate (R09251, EC 2.5.1.85). Catalysed by all-trans-nonaprenyl-diphosphate synthase: 141656289.

The pathway described above: Terpenoid backbone biosynthesis - Silene latifolia (white campion)
KEGG pathway slaf00900
Class: Metabolism > Metabolism of terpenoids and polyketides

Terpenoids, also known as isoprenoids, are a large class of natural products consisting of isoprene (C5) units. There are two biosynthetic pathways, the mevalonate pathway and the non-mevalonate pathway or the MEP/DOXP pathway, for the terpenoid building blocks: isopentenyl diphosphate (IPP) and dimethylallyl diphosphate (DMAPP). The action of prenyltransferases then generates higher-order building blocks: geranyl diphosphate (GPP), farsenyl diphosphate (FPP), and geranylgeranyl diphosphate (GGPP), which are the precursors of monoterpenoids (C10), sesquiterpenoids (C15), and diterpenoids (C20), respectively. Condensation of these building blocks gives rise to the precursors of sterols (C30) and carotenoids (C40). The MEP/DOXP pathway is absent in higher animals and fungi, but in green plants the MEP/DOXP and mevalonate pathways co-exist in separate cellular compartments. The MEP/DOXP pathway, operating in the plastids, is responsible for the formation of essential oil monoterpenes and linalyl acetate, some sesquiterpenes, diterpenes, and carotenoids and phytol. The mevalonate pathway, operating in the cytosol, gives rise to triterpenes, sterols, and most sesquiterpenes.

Modules complete in this genome
C10-C20 isoprenoid biosynthesis, plants (M00366)
C5 isoprenoid biosynthesis, mevalonate pathway (M00095)
C5 isoprenoid biosynthesis, non-mevalonate pathway (M00096)
